Organism: Kalanchoe marnieriana
Source: PlantRegMap (part 2 of 2)
Method: promoter scan with the factor's binding motif, no further support

Genes with the motif in their promoter, continued:
Kalax.1068s0010, Kalax.0063s0079, Kalax.0052s0034, Kalax.0258s0054, Kalax.1602s0005, Kalax.0092s0037, Kalax.0468s0005, Kalax.0091s0082, Kalax.0706s0017, Kalax.0928s0017, Kalax.0191s0042, Kalax.0026s0070, Kalax.0031s0104, Kalax.1135s0002, Kalax.0313s0017, Kalax.0975s0008, Kalax.0067s0045, Kalax.0174s0048, Kalax.0157s0037, Kalax.1493s0004, Kalax.0132s0023, Kalax.0013s0213, Kalax.0172s0035, Kalax.1083s0004, Kalax.0006s0262,
Kalax.0484s0024, Kalax.0577s0014, Kalax.0337s0018, Kalax.0593s0012, Kalax.0081s0029, Kalax.0210s0008, Kalax.0078s0046, Kalax.0137s0055, Kalax.0091s0072, Kalax.0863s0003, Kalax.0200s0040, Kalax.0549s0025, Kalax.0205s0010, Kalax.0137s0063, Kalax.0677s0017, Kalax.0524s0010, Kalax.0002s0123, Kalax.0026s0171, Kalax.0811s0008, Kalax.0056s0117, Kalax.0141s0001, Kalax.0267s0065, Kalax.0248s0054, Kalax.0011s0155, Kalax.0328s0009,
Kalax.0688s0010, Kalax.1043s0015, Kalax.0024s0066, Kalax.0644s0019, Kalax.0186s0051, Kalax.0036s0159, Kalax.0663s0003, Kalax.0033s0012, Kalax.0098s0061, Kalax.0136s0095, Kalax.0426s0004, Kalax.0346s0007, Kalax.0865s0016, Kalax.0055s0044, Kalax.0015s0085, Kalax.0944s0005, Kalax.0178s0021, Kalax.0010s0034, Kalax.0085s0029, Kalax.1568s0001, Kalax.0095s0076, Kalax.0050s0068, Kalax.0352s0030, Kalax.0218s0008, Kalax.0603s0011,
Kalax.0784s0005, Kalax.0248s0047, Kalax.0802s0004, Kalax.0132s0057, Kalax.0049s0006, Kalax.0034s0060, Kalax.0036s0157, Kalax.1988s0002, Kalax.0925s0018, Kalax.1042s0009, Kalax.0877s0003, Kalax.0010s0071, Kalax.0203s0021, Kalax.0024s0095, Kalax.0076s0025, Kalax.0251s0031, Kalax.0553s0010, Kalax.0683s0018, Kalax.0402s0018, Kalax.0786s0005, Kalax.0594s0006, Kalax.0011s0156, Kalax.0820s0011, Kalax.0918s0004, Kalax.0573s0006,
Kalax.0159s0043, Kalax.0267s0071, Kalax.0905s0007, Kalax.0684s0006, Kalax.1329s0001, Kalax.0435s0006, Kalax.0104s0003, Kalax.0125s0058, Kalax.1191s0012, Kalax.0111s0052, Kalax.0467s0024, Kalax.0327s0029, Kalax.0017s0135, Kalax.0712s0005, Kalax.0112s0054, Kalax.0307s0042, Kalax.0204s0024, Kalax.0061s0061, Kalax.0034s0141, Kalax.0084s0006, Kalax.0038s0163, Kalax.0596s0003, Kalax.0085s0068, Kalax.0314s0036, Kalax.0883s0008,
Kalax.0211s0017, Kalax.0219s0026, Kalax.0148s0023, Kalax.0284s0005, Kalax.0008s0137, Kalax.0259s0037, Kalax.0270s0047, Kalax.0604s0007, Kalax.0614s0018, Kalax.0420s0001, Kalax.1162s0008, Kalax.0522s0024, Kalax.0249s0021, Kalax.0034s0039, Kalax.0636s0001, Kalax.0005s0082, Kalax.0267s0041, Kalax.0082s0034, Kalax.0020s0073, Kalax.0415s0021, Kalax.0011s0077, Kalax.0202s0003, Kalax.0020s0136, Kalax.0396s0048, Kalax.0263s0042,
Kalax.0081s0048, Kalax.0890s0009, Kalax.0874s0002, Kalax.0321s0032, Kalax.0540s0010, Kalax.1278s0007, Kalax.0012s0044, Kalax.0281s0032, Kalax.0177s0051, Kalax.0052s0018, Kalax.0170s0035, Kalax.0192s0049, Kalax.0132s0014, Kalax.0005s0162, Kalax.0041s0114, Kalax.0024s0181, Kalax.0813s0013, Kalax.0445s0012, Kalax.0017s0213, Kalax.0216s0031, Kalax.0088s0025, Kalax.0163s0023, Kalax.0239s0029, Kalax.1317s0005, Kalax.0016s0209,
Kalax.0061s0084, Kalax.0068s0096, Kalax.0094s0041, Kalax.0127s0068, Kalax.0063s0032, Kalax.0113s0026, Kalax.0577s0012, Kalax.1027s0001, Kalax.0554s0001, Kalax.0498s0006, Kalax.0360s0004, Kalax.0068s0105, Kalax.1153s0008, Kalax.0862s0010, Kalax.1301s0002, Kalax.0426s0020, Kalax.0762s0018, Kalax.1150s0009, Kalax.0236s0011, Kalax.0703s0003, Kalax.0098s0009, Kalax.0007s0166, Kalax.0497s0008, Kalax.0164s0074, Kalax.0293s0042,
Kalax.0195s0061, Kalax.0095s0039, Kalax.0004s0285, Kalax.0679s0015, Kalax.0134s0028, Kalax.0549s0033, Kalax.0157s0027, Kalax.0009s0136, Kalax.0003s0293, Kalax.0510s0024, Kalax.0128s0058, Kalax.0162s0095, Kalax.0296s0012, Kalax.0032s0033, Kalax.0330s0002, Kalax.0036s0062, Kalax.0291s0022, Kalax.0615s0008, Kalax.0493s0043, Kalax.0764s0014, Kalax.0085s0043, Kalax.1234s0004, Kalax.0329s0003, Kalax.0045s0071, Kalax.0292s0002,
Kalax.0226s0033, Kalax.0104s0028, Kalax.0097s0008, Kalax.0016s0076, Kalax.0890s0002, Kalax.0218s0006, Kalax.0539s0031, Kalax.1107s0012, Kalax.0093s0061, Kalax.0217s0054, Kalax.0031s0129, Kalax.0571s0016, Kalax.0021s0025, Kalax.0059s0003, Kalax.0162s0053, Kalax.0482s0010, Kalax.0045s0051, Kalax.0227s0028, Kalax.0005s0009, Kalax.0013s0254, Kalax.0439s0035, Kalax.0060s0001, Kalax.0316s0010, Kalax.0602s0004, Kalax.0471s0011,
Kalax.0033s0134, Kalax.0030s0048, Kalax.0447s0029, Kalax.0179s0048, Kalax.0385s0026, Kalax.0729s0020, Kalax.0031s0043, Kalax.0033s0151, Kalax.0134s0044, Kalax.0306s0028, Kalax.0155s0024, Kalax.0016s0133, Kalax.0013s0088, Kalax.0161s0012, Kalax.0196s0097, Kalax.0064s0106, Kalax.1209s0007, Kalax.0254s0026, Kalax.0048s0006, Kalax.0004s0077, Kalax.0034s0077, Kalax.0323s0011, Kalax.0333s0006, Kalax.0070s0023, Kalax.0048s0076,
Kalax.0722s0004, Kalax.0271s0032, Kalax.0417s0024, Kalax.0675s0005, Kalax.0077s0067, Kalax.0494s0024, Kalax.0090s0044, Kalax.0321s0038, Kalax.0038s0016, Kalax.0051s0064, Kalax.0097s0044, Kalax.0132s0066, Kalax.0503s0014, Kalax.0142s0036, Kalax.0284s0013, Kalax.0024s0071, Kalax.0003s0288, Kalax.0016s0095, Kalax.0470s0012, Kalax.0002s0092, Kalax.0058s0078, Kalax.0801s0013, Kalax.0445s0007, Kalax.0035s0028, Kalax.0272s0021,
Kalax.0019s0131, Kalax.0019s0130, Kalax.0035s0095, Kalax.0009s0156, Kalax.0494s0010, Kalax.0718s0006, Kalax.0057s0136, Kalax.0050s0020, Kalax.0024s0154, Kalax.0001s0130, Kalax.1291s0002, Kalax.0193s0015, Kalax.0066s0076, Kalax.0768s0010, Kalax.0469s0010, Kalax.0011s0208, Kalax.0010s0192, Kalax.0551s0023, Kalax.1286s0005, Kalax.0206s0011, Kalax.0111s0010, Kalax.0402s0025, Kalax.0591s0025, Kalax.0178s0009, Kalax.0357s0007,
Kalax.0115s0070, Kalax.0005s0266, Kalax.0541s0040, Kalax.0222s0054, Kalax.1153s0014, Kalax.0054s0056, Kalax.0271s0012, Kalax.0246s0009, Kalax.0602s0023, Kalax.0038s0018, Kalax.0444s0004, Kalax.0561s0014, Kalax.0124s0042, Kalax.0617s0015, Kalax.0157s0012, Kalax.0054s0044, Kalax.0543s0018, Kalax.1030s0013, Kalax.0438s0001, Kalax.0027s0044, Kalax.0009s0077, Kalax.0550s0019, Kalax.0300s0039, Kalax.0288s0024, Kalax.0555s0029,
Kalax.0195s0028, Kalax.0068s0061, Kalax.0113s0018, Kalax.0046s0014, Kalax.0839s0012, Kalax.1261s0005, Kalax.0022s0213, Kalax.0080s0062, Kalax.0140s0064, Kalax.0368s0004, Kalax.0182s0008, Kalax.0249s0016, Kalax.0047s0018, Kalax.1019s0012, Kalax.0336s0029, Kalax.0175s0038, Kalax.0203s0029, Kalax.0099s0026, Kalax.0164s0069, Kalax.0188s0008, Kalax.0252s0045, Kalax.0295s0005, Kalax.0152s0046, Kalax.0522s0042, Kalax.0052s0067,
Kalax.0423s0020, Kalax.0976s0001, Kalax.1190s0001, Kalax.0092s0063, Kalax.0138s0009, Kalax.0193s0043, Kalax.0470s0003, Kalax.0041s0007, Kalax.0004s0222, Kalax.0028s0199, Kalax.1591s0003, Kalax.0022s0201, Kalax.0899s0001, Kalax.0956s0005, Kalax.0098s0060, Kalax.0005s0212, Kalax.0654s0006, Kalax.0747s0007, Kalax.0299s0026, Kalax.0037s0051, Kalax.0053s0120, Kalax.0290s0038, Kalax.0423s0001, Kalax.1211s0006, Kalax.0053s0068,
Kalax.0118s0025, Kalax.1289s0002, Kalax.0304s0043, Kalax.0495s0020, Kalax.0530s0020, Kalax.0630s0002, Kalax.0411s0026, Kalax.0171s0027, Kalax.0924s0005, Kalax.0836s0012, Kalax.0055s0138, Kalax.0216s0023, Kalax.0359s0006, Kalax.1070s0004, Kalax.0055s0005, Kalax.0284s0046, Kalax.0072s0016, Kalax.0140s0094, Kalax.0072s0064, Kalax.0036s0035, Kalax.0126s0043, Kalax.0025s0034, Kalax.0063s0116, Kalax.1320s0002, Kalax.1065s0012,
Kalax.0249s0028, Kalax.0077s0038, Kalax.0010s0072, Kalax.0004s0148, Kalax.0427s0004, Kalax.0085s0062, Kalax.0072s0051, Kalax.0100s0080, Kalax.0110s0070, Kalax.1449s0001, Kalax.0095s0019, Kalax.0696s0019, Kalax.0177s0084, Kalax.0165s0050, Kalax.0335s0033, Kalax.3004s0001, Kalax.0949s0009, Kalax.0016s0013, Kalax.1142s0003, Kalax.0191s0032, Kalax.0110s0030, Kalax.0587s0009, Kalax.0562s0005, Kalax.0139s0038, Kalax.0427s0006,
Kalax.0764s0002, Kalax.0095s0054, Kalax.0317s0010, Kalax.0467s0019, Kalax.0004s0174, Kalax.0651s0005, Kalax.1180s0006, Kalax.1025s0011, Kalax.0420s0043, Kalax.0229s0034, Kalax.1119s0002, Kalax.0166s0068, Kalax.0023s0179, Kalax.1105s0010, Kalax.0494s0016, Kalax.0381s0025, Kalax.0264s0029, Kalax.0099s0009, Kalax.0690s0011, Kalax.0089s0062, Kalax.1698s0003, Kalax.0209s0023, Kalax.0381s0029, Kalax.0011s0094, Kalax.0018s0065,
Kalax.1284s0004, Kalax.0947s0001, Kalax.0013s0179, Kalax.0721s0003, Kalax.0711s0026, Kalax.0069s0057, Kalax.0753s0013, Kalax.0590s0011, Kalax.0588s0016, Kalax.1231s0006, Kalax.0858s0001, Kalax.0215s0008, Kalax.0174s0037, Kalax.0050s0091, Kalax.1194s0004, Kalax.0843s0007, Kalax.0018s0112, Kalax.0174s0024, Kalax.0385s0050, Kalax.0759s0011, Kalax.0005s0089, Kalax.0621s0012, Kalax.0288s0006, Kalax.0027s0126, Kalax.0285s0042,
Kalax.0071s0057, Kalax.0201s0054, Kalax.0265s0039, Kalax.0762s0005, Kalax.0081s0037, Kalax.0597s0013, Kalax.0499s0023, Kalax.0087s0020, Kalax.0009s0293, Kalax.0103s0099, Kalax.0041s0043, Kalax.0682s0009, Kalax.0877s0006, Kalax.0039s0047, Kalax.1018s0001, Kalax.0080s0033, Kalax.0704s0026, Kalax.1253s0001, Kalax.0303s0012, Kalax.0170s0065, Kalax.0098s0008, Kalax.0285s0004, Kalax.1075s0006, Kalax.0952s0009, Kalax.0075s0033,
Kalax.0224s0039, Kalax.0193s0004, Kalax.0114s0019, Kalax.0020s0057, Kalax.1116s0004, Kalax.0418s0041, Kalax.0185s0008, Kalax.0032s0107, Kalax.0100s0004, Kalax.0149s0032, Kalax.0431s0010, Kalax.0015s0010, Kalax.0005s0031, Kalax.0940s0010, Kalax.1160s0003, Kalax.0904s0019, Kalax.0141s0045, Kalax.0481s0024, Kalax.1134s0010, Kalax.0839s0017, Kalax.1237s0004, Kalax.0544s0040, Kalax.0621s0031, Kalax.0302s0036, Kalax.0199s0014,
Kalax.0444s0011, Kalax.0039s0094, Kalax.0035s0061, Kalax.0253s0060, Kalax.0373s0011, Kalax.0354s0017, Kalax.0544s0008, Kalax.0252s0019, Kalax.1109s0004, Kalax.0519s0011, Kalax.0369s0005, Kalax.0165s0056, Kalax.0632s0022, Kalax.0245s0017, Kalax.0033s0121, Kalax.0284s0028, Kalax.0037s0082, Kalax.0441s0010, Kalax.0049s0055, Kalax.0052s0079, Kalax.1278s0003, Kalax.1030s0006, Kalax.0132s0082, Kalax.0264s0013, Kalax.0023s0088,
Kalax.0305s0025, Kalax.0371s0047, Kalax.0311s0029, Kalax.0273s0049, Kalax.0111s0033, Kalax.1380s0002, Kalax.0593s0015, Kalax.0329s0010, Kalax.0064s0092, Kalax.0119s0019, Kalax.0036s0158, Kalax.0047s0012, Kalax.0018s0152, Kalax.0305s0043, Kalax.0146s0005, Kalax.0511s0010, Kalax.0165s0054, Kalax.0056s0081, Kalax.0234s0057, Kalax.0123s0021, Kalax.0259s0012, Kalax.0389s0008, Kalax.0185s0044, Kalax.1104s0001, Kalax.0157s0054,
Kalax.0739s0019, Kalax.0234s0030, Kalax.0114s0099, Kalax.0329s0007, Kalax.0893s0013, Kalax.0015s0011, Kalax.0099s0077, Kalax.0061s0096, Kalax.0545s0002, Kalax.0614s0025, Kalax.1002s0004, Kalax.0164s0009, Kalax.0900s0001, Kalax.0249s0044, Kalax.0023s0081, Kalax.0435s0004, Kalax.1091s0010, Kalax.0366s0002, Kalax.0549s0017, Kalax.1692s0003, Kalax.0109s0049, Kalax.0025s0022, Kalax.1103s0012, Kalax.0186s0027, Kalax.0495s0018,
Kalax.0042s0142, Kalax.0434s0001, Kalax.0331s0018, Kalax.0555s0017, Kalax.0236s0035, Kalax.0806s0011, Kalax.0029s0138, Kalax.0578s0015, Kalax.0162s0010, Kalax.0020s0106, Kalax.0042s0106, Kalax.0018s0005, Kalax.0371s0006, Kalax.0144s0011, Kalax.0420s0048, Kalax.0870s0010, Kalax.0218s0049, Kalax.0632s0002, Kalax.0433s0003, Kalax.0660s0001, Kalax.0920s0007, Kalax.0213s0039, Kalax.0049s0091, Kalax.0006s0162, Kalax.0014s0004,
Kalax.0277s0010, Kalax.0158s0012, Kalax.0348s0006, Kalax.0758s0013, Kalax.0195s0048, Kalax.0053s0011, Kalax.0150s0075, Kalax.0345s0038, Kalax.0092s0055, Kalax.0731s0010, Kalax.0067s0030, Kalax.0102s0010, Kalax.0021s0042, Kalax.0553s0001, Kalax.0557s0008, Kalax.0763s0005, Kalax.0249s0049, Kalax.0383s0038, Kalax.0774s0006, Kalax.0202s0005, Kalax.0309s0021, Kalax.0002s0335, Kalax.0190s0021, Kalax.0690s0002, Kalax.1265s0003,
Kalax.0343s0008, Kalax.0218s0003, Kalax.0167s0053, Kalax.0234s0014, Kalax.0491s0023, Kalax.0275s0043, Kalax.0691s0008, Kalax.0024s0072, Kalax.0846s0014, Kalax.0031s0004, Kalax.0006s0060, Kalax.0417s0028, Kalax.0521s0010, Kalax.0159s0011, Kalax.0116s0056, Kalax.0407s0032, Kalax.0558s0008, Kalax.0221s0008, Kalax.0106s0017, Kalax.0407s0008, Kalax.1313s0004, Kalax.0157s0046, Kalax.0537s0015, Kalax.1929s0001, Kalax.0333s0048,
Kalax.0028s0110, Kalax.0037s0007, Kalax.0023s0057, Kalax.0153s0019, Kalax.0016s0081, Kalax.0257s0012, Kalax.0085s0090, Kalax.0017s0108, Kalax.0067s0097, Kalax.0174s0013, Kalax.0012s0081, Kalax.0077s0087, Kalax.0490s0013, Kalax.0255s0025, Kalax.0077s0025, Kalax.0060s0002, Kalax.0964s0011, Kalax.0563s0003, Kalax.0244s0020, Kalax.0091s0057, Kalax.0100s0043, Kalax.0805s0021, Kalax.0962s0013, Kalax.0658s0006, Kalax.0269s0042,
Kalax.0335s0004, Kalax.0051s0044, Kalax.0404s0006, Kalax.0069s0009, Kalax.0272s0024, Kalax.0009s0208, Kalax.0773s0030, Kalax.0736s0007, Kalax.0253s0020, Kalax.0868s0006, Kalax.0085s0056, Kalax.0638s0014, Kalax.0550s0017, Kalax.0068s0016, Kalax.0382s0001, Kalax.0017s0136, Kalax.0001s0031, Kalax.0314s0027, Kalax.0386s0002, Kalax.0220s0041, Kalax.0017s0148, Kalax.0383s0008, Kalax.1074s0005, Kalax.0675s0016, Kalax.0252s0040,
Kalax.0522s0014, Kalax.0114s0095, Kalax.0924s0003, Kalax.0082s0100, Kalax.0039s0144, Kalax.0359s0032, Kalax.0341s0035, Kalax.0054s0007, Kalax.0024s0087, Kalax.0118s0046, Kalax.1022s0003, Kalax.0865s0011, Kalax.0149s0024, Kalax.0020s0012, Kalax.0645s0018, Kalax.0459s0008, Kalax.0722s0005, Kalax.0001s0226, Kalax.0473s0013, Kalax.0210s0048, Kalax.1005s0001, Kalax.0155s0002, Kalax.0112s0064, Kalax.0030s0003, Kalax.0162s0085,
Kalax.0872s0006, Kalax.0450s0017, Kalax.0449s0015, Kalax.0054s0089, Kalax.0420s0012, Kalax.0713s0025, Kalax.0352s0015, Kalax.0384s0019, Kalax.0055s0110, Kalax.0371s0013, Kalax.0022s0190, Kalax.0045s0010, Kalax.0478s0005, Kalax.0358s0026, Kalax.1052s0010, Kalax.1230s0006, Kalax.0002s0011, Kalax.0034s0192, Kalax.0229s0058, Kalax.0131s0082, Kalax.0550s0031, Kalax.0091s0097, Kalax.0279s0036, Kalax.1274s0002, Kalax.0263s0028,
Kalax.0036s0151, Kalax.0384s0039, Kalax.0170s0009, Kalax.0324s0017, Kalax.1147s0008, Kalax.0057s0163, Kalax.1253s0002, Kalax.0333s0035, Kalax.1006s0010, Kalax.1342s0004, Kalax.0192s0027, Kalax.0153s0053, Kalax.0622s0035, Kalax.0124s0032, Kalax.1401s0005, Kalax.0046s0067, Kalax.0317s0013, Kalax.0035s0015, Kalax.0022s0063, Kalax.1540s0003, Kalax.0073s0050, Kalax.0769s0014, Kalax.0549s0001, Kalax.0006s0034, Kalax.0836s0009,
Kalax.0021s0103, Kalax.0166s0054, Kalax.0004s0193, Kalax.0076s0077, Kalax.0037s0023, Kalax.0270s0046, Kalax.0530s0009, Kalax.0007s0016, Kalax.0613s0020, Kalax.0034s0098, Kalax.0233s0029, Kalax.0907s0008, Kalax.0019s0040, Kalax.1093s0010, Kalax.0053s0143, Kalax.0149s0033, Kalax.0362s0037, Kalax.0041s0087, Kalax.0047s0013, Kalax.0511s0009, Kalax.0195s0038, Kalax.0034s0154, Kalax.0043s0071, Kalax.0316s0027, Kalax.1007s0005,
Kalax.0029s0026, Kalax.1624s0002, Kalax.0490s0012, Kalax.0039s0183, Kalax.0149s0051, Kalax.0481s0002, Kalax.0131s0072, Kalax.0099s0074, Kalax.0482s0011, Kalax.0049s0078, Kalax.0395s0028, Kalax.0638s0007, Kalax.0923s0007, Kalax.0026s0050, Kalax.0137s0044, Kalax.0421s0013, Kalax.0194s0024, Kalax.0670s0013, Kalax.1188s0004, Kalax.0464s0040, Kalax.0015s0016, Kalax.0113s0013, Kalax.0611s0013, Kalax.0312s0011, Kalax.0199s0033,
Kalax.0155s0042, Kalax.0141s0020, Kalax.0121s0024, Kalax.0369s0030, Kalax.0851s0009, Kalax.0378s0018, Kalax.1351s0006, Kalax.0067s0087, Kalax.0333s0019, Kalax.0016s0033, Kalax.0177s0002, Kalax.0200s0016, Kalax.0820s0015, Kalax.0253s0005, Kalax.0091s0115, Kalax.0467s0005, Kalax.0311s0004, Kalax.0172s0055, Kalax.0026s0060, Kalax.0572s0014, Kalax.0096s0025, Kalax.0055s0111, Kalax.0329s0061, Kalax.0066s0015, Kalax.0181s0051,
Kalax.1243s0004, Kalax.0009s0265, Kalax.0240s0019, Kalax.0266s0022, Kalax.0020s0177, Kalax.0620s0003, Kalax.0235s0004, Kalax.0026s0140, Kalax.1263s0007, Kalax.0019s0001, Kalax.0210s0011, Kalax.0137s0047, Kalax.0503s0018, Kalax.0413s0027, Kalax.0260s0026, Kalax.0122s0070, Kalax.0439s0018, Kalax.0396s0015, Kalax.0349s0042, Kalax.1277s0001, Kalax.0043s0021, Kalax.0089s0068, Kalax.0612s0015, Kalax.0702s0006, Kalax.0629s0015,
Kalax.0356s0021, Kalax.0269s0046, Kalax.0254s0029, Kalax.0286s0041, Kalax.0278s0013, Kalax.0036s0152, Kalax.0053s0069, Kalax.0267s0024, Kalax.0062s0094, Kalax.0262s0033, Kalax.0610s0027, Kalax.0762s0022, Kalax.0937s0005, Kalax.0012s0135, Kalax.0690s0001, Kalax.0212s0016, Kalax.0005s0235, Kalax.0572s0029, Kalax.0226s0005, Kalax.1168s0001, Kalax.0217s0045, Kalax.0471s0004, Kalax.0002s0303, Kalax.1005s0010, Kalax.0087s0040,
Kalax.0176s0030, Kalax.0336s0009, Kalax.0279s0022, Kalax.0397s0020, Kalax.0189s0047, Kalax.0055s0116, Kalax.0728s0004, Kalax.0117s0096, Kalax.0107s0079, Kalax.1389s0006, Kalax.0208s0023, Kalax.0205s0077, Kalax.0116s0007, Kalax.0377s0059, Kalax.0269s0014, Kalax.0362s0008, Kalax.0515s0008, Kalax.0839s0002, Kalax.0289s0054, Kalax.0135s0083, Kalax.0003s0137, Kalax.1973s0001, Kalax.0290s0014, Kalax.0148s0026, Kalax.0604s0006,
Kalax.0076s0030, Kalax.0037s0071, Kalax.0512s0025, Kalax.0210s0070, Kalax.0113s0053, Kalax.0719s0011, Kalax.0190s0036, Kalax.0084s0032, Kalax.0501s0014, Kalax.0255s0018, Kalax.0092s0059, Kalax.0912s0001, Kalax.0168s0053, Kalax.0376s0019, Kalax.0114s0101, Kalax.0020s0178, Kalax.0185s0051, Kalax.0171s0039, Kalax.0428s0009, Kalax.0027s0124, Kalax.0305s0030, Kalax.0019s0122, Kalax.0032s0169, Kalax.0548s0006, Kalax.0034s0153,
Kalax.0041s0127, Kalax.0034s0037, Kalax.0545s0012, Kalax.0110s0023, Kalax.0097s0084, Kalax.0894s0007, Kalax.0003s0263, Kalax.0004s0191, Kalax.0259s0024, Kalax.0161s0023, Kalax.0004s0262, Kalax.1841s0001, Kalax.0492s0013, Kalax.0302s0006, Kalax.0090s0008, Kalax.0448s0012, Kalax.0104s0039, Kalax.0040s0023, Kalax.0017s0209, Kalax.0006s0160, Kalax.2038s0001, Kalax.0483s0014, Kalax.0078s0080, Kalax.0911s0006, Kalax.1341s0004,
Kalax.0121s0045, Kalax.1270s0006, Kalax.0982s0010, Kalax.0294s0006, Kalax.0107s0028, Kalax.0072s0028, Kalax.1082s0005, Kalax.1111s0003, Kalax.0036s0057, Kalax.1030s0010, Kalax.0333s0054, Kalax.0017s0086, Kalax.0201s0055, Kalax.2391s0001, Kalax.0129s0031, Kalax.1354s0002, Kalax.1365s0005, Kalax.0022s0047, Kalax.0463s0010, Kalax.0171s0035, Kalax.0539s0012, Kalax.0222s0046, Kalax.0754s0014, Kalax.0106s0021, Kalax.0017s0176,
Kalax.0319s0044, Kalax.0037s0116, Kalax.0011s0028, Kalax.0723s0013, Kalax.0002s0276, Kalax.0012s0086, Kalax.0977s0010, Kalax.1181s0005, Kalax.0236s0060, Kalax.0058s0081, Kalax.0241s0033, Kalax.0045s0082, Kalax.0081s0114, Kalax.1033s0011, Kalax.0017s0197, Kalax.0548s0007, Kalax.0150s0045, Kalax.0006s0249, Kalax.0186s0037, Kalax.0510s0008, Kalax.0167s0001, Kalax.0076s0085, Kalax.0104s0031, Kalax.0049s0103, Kalax.0214s0028,
Kalax.0050s0014, Kalax.0034s0123, Kalax.0359s0026, Kalax.0042s0107, Kalax.0395s0039, Kalax.0253s0064, Kalax.0056s0079, Kalax.0572s0006, Kalax.0039s0018, Kalax.0419s0020, Kalax.0128s0081, Kalax.0001s0202, Kalax.0040s0082, Kalax.0169s0012, Kalax.0255s0004, Kalax.0759s0005, Kalax.0090s0005, Kalax.0049s0140, Kalax.0361s0042, Kalax.0103s0064, Kalax.0016s0161, Kalax.0317s0029, Kalax.0201s0050, Kalax.0951s0005, Kalax.0592s0021,
Kalax.0040s0018, Kalax.0438s0008, Kalax.0051s0111, Kalax.0296s0004, Kalax.0004s0105, Kalax.0215s0007, Kalax.1210s0004, Kalax.0547s0016, Kalax.0152s0085, Kalax.0995s0008, Kalax.0225s0062, Kalax.0031s0055, Kalax.0882s0005, Kalax.0928s0020, Kalax.0437s0039, Kalax.0053s0087, Kalax.0153s0049, Kalax.0011s0043, Kalax.0599s0005, Kalax.0085s0067, Kalax.1043s0010, Kalax.0396s0031, Kalax.0084s0036, Kalax.0606s0006, Kalax.0502s0006,
Kalax.1153s0013, Kalax.0411s0032, Kalax.0259s0026, Kalax.0462s0022, Kalax.0048s0015, Kalax.0489s0021, Kalax.0526s0013, Kalax.0426s0022, Kalax.0407s0030, Kalax.0744s0008, Kalax.0851s0007, Kalax.0157s0006, Kalax.0210s0050, Kalax.1434s0010, Kalax.0285s0048, Kalax.0012s0121, Kalax.0139s0010, Kalax.0138s0062, Kalax.0106s0004, Kalax.0161s0005, Kalax.0088s0031, Kalax.0008s0182, Kalax.0152s0077, Kalax.1357s0001, Kalax.0205s0051,
Kalax.0019s0088, Kalax.0029s0054, Kalax.0225s0037, Kalax.0134s0058, Kalax.0600s0016, Kalax.0036s0037, Kalax.0107s0015

Regulon: Kalax.0550s0026 targets
